L-valine biosynthesis in Shewanella polaris

Class: Amino-acid biosynthesis. Proteins placed by automatic annotation (unreviewed entries).

Sub-pathway: L-valine from pyruvate
Step 1 of 4: acetolactate synthase (EC 2.2.1.6). Genes: FH971_01980 (A0A4Y5YBG8), FH971_08290 (A0A4Y5YE40), ilvN (FH971_08285, A0A4Y5YK71)
  2 pyruvate + H(+) = (2S)-2-acetolactate + CO2 [RHEA:25249]
Step 2 of 4: ketol-acid reductoisomerase (NADP(+)) (EC 1.1.1.86); ketol-acid reductoisomerase [NAD(P)(+)] (EC 1.1.1.383). Genes: ilvC (FH971_01970, A0A4Y5YB09)
  (2R)-2,3-dihydroxy-3-methylbutanoate + NADP(+) = (2S)-2-acetolactate + NADPH + H(+) [RHEA:22068]
Step 3 of 4: dihydroxy-acid dehydratase (EC 4.2.1.9). Genes: ilvD (FH971_01990, A0A4Y5YBB4)
  (2R)-2,3-dihydroxy-3-methylbutanoate = 3-methyl-2-oxobutanoate + H2O [RHEA:24809]
  (2R,3R)-2,3-dihydroxy-3-methylpentanoate = (S)-3-methyl-2-oxopentanoate + H2O [RHEA:27694]
Step 4 of 4: branched-chain-amino-acid transaminase (EC 2.6.1.42). Genes: FH971_01935 (A0A4Y5YB64)
  L-isoleucine + 2-oxoglutarate = (S)-3-methyl-2-oxopentanoate + L-glutamate [RHEA:24801]
  L-leucine + 2-oxoglutarate = 4-methyl-2-oxopentanoate + L-glutamate [RHEA:18321]
  L-valine + 2-oxoglutarate = 3-methyl-2-oxobutanoate + L-glutamate [RHEA:24813]
